Citrate cycle (TCA cycle) - Lentibacillus sp. CBA3610
KEGG pathway lex00020
Organism: Lentibacillus sp. CBA3610 (Prokaryotes > Bacteria > Bacilli > Lentibacillus)
Derived from the reference map by orthology, which does not show that the pathway is active here.
Only part of this genome's gene assignments is listed here.
Class: Metabolism > Carbohydrate metabolism

The citrate cycle (TCA cycle, Krebs cycle) is an important aerobic pathway for the final steps of the oxidation of carbohydrates and fatty acids. The cycle starts with acetyl-CoA, the activated form of acetate, derived from glycolysis and pyruvate oxidation for carbohydrates and from beta oxidation of fatty acids. The two-carbon acetyl group in acetyl-CoA is transferred to the four-carbon compound of oxaloacetate to form the six-carbon compound of citrate. In a series of reactions two carbons in citrate are oxidized to CO2 and the reaction pathway supplies NADH for use in the oxidative phosphorylation and other metabolic processes. The pathway also supplies important precursor metabolites including 2-oxoglutarate. At the end of the cycle the remaining four-carbon part is transformed back to oxaloacetate. According to the genome sequence data, many organisms seem to lack genes for the full cycle, but contain genes for specific segments.

## Citrate cycle, second carbon oxidation, 2-oxoglutarate => oxaloacetate (module M00011, complete in this genome)
(1) 2-Oxoglutarate + Enzyme N6-(lipoyl)lysine => [Dihydrolipoyllysine-residue succinyltransferase] S-succinyldihydrolipoyllysine. Reaction R00621 then R03316 or R01700.
(2) [Dihydrolipoyllysine-residue succinyltransferase] S-succinyldihydrolipoyllysine <=> Succinyl-CoA + Enzyme N6-(dihydrolipoyl)lysine. Succinyl-CoA + Enzyme N6-(dihydrolipoyl)lysine <=> CoA + [Dihydrolipoyllysine-residue succinyltransferase] S-succinyldihydrolipoyllysine (R02570, EC 2.3.1.61). Catalysed by 2-oxoglutarate dehydrogenase E2 component (dihydrolipoamide succinyltransferase): odhB (Len3610_01510).
(3) Enzyme N6-(dihydrolipoyl)lysine <=> Enzyme N6-(lipoyl)lysine. Enzyme N6-(dihydrolipoyl)lysine + NAD+ <=> Enzyme N6-(lipoyl)lysine + NADH + H+ (R07618, EC 1.8.1.4). Catalysed by dihydrolipoyl dehydrogenase: lpdA (Len3610_06380).
(4) Succinyl-CoA <=> Succinate. ATP + Succinate + CoA <=> ADP + Orthophosphate + Succinyl-CoA (R00405, EC 6.2.1.5). Catalysed by succinyl-CoA synthetase alpha subunit: Len3610_00520, sucD (Len3610_04820).
(5) Succinate <=> Fumarate. Quinone + Succinate <=> Hydroquinone + Fumarate (R02164, EC 1.3.5.1). Catalysed by succinate dehydrogenase flavoprotein subunit: sdhA (Len3610_08375); succinate dehydrogenase iron-sulfur subunit: sdhB (Len3610_03395), sdhB (Len3610_08370).
(6) Fumarate <=> (S)-Malate. (S)-Malate <=> Fumarate + H2O (R01082, EC 4.2.1.2). Catalysed by fumarate hydratase, class II: fumC (Len3610_00550), fumC (Len3610_01670).
(7) (S)-Malate <=> Oxaloacetate. (S)-Malate + NAD+ <=> Oxaloacetate + NADH + H+ (R00342, EC 1.1.1.37). Catalysed by malate dehydrogenase: mdh (Len3610_08665).

## Citrate cycle, first carbon oxidation, oxaloacetate => 2-oxoglutarate (module M00010, complete in this genome)
(1) Oxaloacetate + Acetyl-CoA <=> Citrate. Citrate + CoA <=> Acetyl-CoA + H2O + Oxaloacetate (R00351, EC 2.3.3.5). Catalysed by 2-methylcitrate synthase: citZ (Len3610_08675).
(2) Citrate <=> Isocitrate. Citrate <=> cis-Aconitate + H2O (R01325, EC 4.2.1.3). Catalysed by aconitate hydratase A / 2-methylisocitrate dehydratase: acnA (Len3610_05405). Then: Isocitrate <=> cis-Aconitate + H2O (R01900, EC 4.2.1.3). Catalysed by aconitate hydratase A / 2-methylisocitrate dehydratase: acnA. Alternatively: Citrate <=> Isocitrate (R01324, EC 4.2.1.3). Catalysed by aconitate hydratase A / 2-methylisocitrate dehydratase: acnA.
(3) Isocitrate => 2-Oxoglutarate. Reaction R01899 then R00268 or R00267 or R00709.

## Further reactions
  Pyruvate + Thiamin diphosphate => 2-(alpha-Hydroxyethyl)thiamine diphosphate. Pyruvate + Thiamin diphosphate <=> 2-(alpha-Hydroxyethyl)thiamine diphosphate + CO2 (R00014, EC 1.2.4.1). Catalysed by pyruvate dehydrogenase E1 component subunit alpha: pdhA (Len3610_04120).
  2-(alpha-Hydroxyethyl)thiamine diphosphate + Enzyme N6-(lipoyl)lysine <=> [Dihydrolipoyllysine-residue acetyltransferase] S-acetyldihydrolipoyllysine + Thiamin diphosphate (R03270, EC 1.2.4.1). Catalysed by pyruvate dehydrogenase E1 component subunit alpha: pdhA.
  Pyruvate => Oxaloacetate. ATP + Pyruvate + HCO3- <=> ADP + Orthophosphate + Oxaloacetate (R00344, EC 6.4.1.1). Catalysed by pyruvate carboxylase: pyc (Len3610_04220).

## Modules complete in this genome
  Citrate cycle, first carbon oxidation, oxaloacetate => 2-oxoglutarate (M00010)
  Citrate cycle, second carbon oxidation, 2-oxoglutarate => oxaloacetate (M00011)
  Methylcitrate cycle (M00982)
